Lipoate biosynthesis in Aliiglaciecola LCG003

Genome GCF_030316135.1 (Gammaproteobacteria); 2 of 3 orthologous groups present.

- LipA, Lipoate synthase (COG0320; EC 2.8.1.8): QR722_RS10675 (WP_286282828.1, 320 aa)
- LipB, Lipoate-protein ligase B (COG0321; EC 2.3.1.181): QR722_RS10670 (WP_286282827.1, 217 aa)
Not found in this genome: LplA (COG0095)
